Protein biosynthesis > ribosome biogenesis > large ribosomal subunit (LSU) > LSU proteome > component RPL13
Amborella trichopoda, MapMan bin assignment (PLAZA 5.0)

Identifier: 17.1.2.1.13
Parent bin: Protein biosynthesis > ribosome biogenesis > large ribosomal subunit (LSU) > LSU proteome

Genes assigned to this bin (2):
- ATR0605G092
- ATR0618G096
